A KEGG organism pathway
Organism: Echinicola strongylocentroti (Prokaryotes > Bacteria > Bacteroidota > Echinicola)
The steps and any description are KEGG's general ones. This genome's genes are matched to them by orthology.

## Reaction sequence 1
(1) beta-D-Glucose 6-phosphate => D-Glucono-1,5-lactone 6-phosphate. beta-D-Glucose 6-phosphate + NADP+ <=> D-Glucono-1,5-lactone 6-phosphate + NADPH + H+ (R02736, EC 1.1.1.363, 1.1.1.49). Catalysed by glucose-6-phosphate 1-dehydrogenase: zwf (DN752_20660). Alternatively: beta-D-Glucose 6-phosphate + NAD+ <=> D-Glucono-1,5-lactone 6-phosphate + NADH + H+ (R10907, EC 1.1.1.363). Catalysed by glucose-6-phosphate 1-dehydrogenase: zwf.
(2) D-Glucono-1,5-lactone 6-phosphate => 6-Phospho-D-gluconate. D-Glucono-1,5-lactone 6-phosphate + H2O <=> 6-Phospho-D-gluconate (R02035, EC 3.1.1.31). Catalysed by 6-phosphogluconolactonase: pgl (DN752_20665); 6-phosphogluconolactonase: DN752_02000.
(3) 6-Phospho-D-gluconate => D-Ribulose 5-phosphate. 6-Phospho-D-gluconate + NADP+ <=> D-Ribulose 5-phosphate + CO2 + NADPH + H+ (R01528, EC 1.1.1.44). Catalysed by 6-phosphogluconate dehydrogenase: DN752_05550, DN752_08710, DN752_20655. Alternatively: 6-Phospho-D-gluconate + NAD+ <=> D-Ribulose 5-phosphate + CO2 + NADH + H+ (R10221, EC 1.1.1.343). Catalysed by 6-phosphogluconate dehydrogenase: DN752_05550, DN752_08710, DN752_20655.
(4) D-Ribulose 5-phosphate <=> D-Xylulose 5-phosphate (R01529, EC 5.1.3.1). Catalysed by ribulose-phosphate 3-epimerase: DN752_00100.
(5) From the product of step 3: D-Ribulose 5-phosphate <=> D-Ribose 5-phosphate. D-Ribose 5-phosphate <=> D-Ribulose 5-phosphate (R01056, EC 5.3.1.6). Catalysed by ribose 5-phosphate isomerase B: rpiB (DN752_11975), DN752_20650.
(6) D-Ribose 5-phosphate + D-Xylulose 5-phosphate <=> Sedoheptulose 7-phosphate + D-Glyceraldehyde 3-phosphate. Sedoheptulose 7-phosphate + D-Glyceraldehyde 3-phosphate <=> D-Ribose 5-phosphate + D-Xylulose 5-phosphate (R01641, EC 2.2.1.1). Catalysed by transketolase: DN752_21285, DN752_21290.
(7) Sedoheptulose 7-phosphate + D-Glyceraldehyde 3-phosphate <=> D-Erythrose 4-phosphate + D-Fructose 6-phosphate (R08575, EC 2.2.1.2). Catalysed by transaldolase: fsa (DN752_18520).
(8) D-Erythrose 4-phosphate + D-Xylulose 5-phosphate <=> D-Fructose 6-phosphate + D-Glyceraldehyde 3-phosphate. D-Fructose 6-phosphate + D-Glyceraldehyde 3-phosphate <=> D-Erythrose 4-phosphate + D-Xylulose 5-phosphate (R01067, EC 2.2.1.1). Catalysed by transketolase: DN752_21285, DN752_21290.
(9) D-Fructose 6-phosphate <=> alpha-D-Glucose 6-phosphate. alpha-D-Glucose 6-phosphate <=> D-Fructose 6-phosphate (R13199, EC 5.3.1.9). Catalysed by glucose-6-phosphate isomerase: DN752_03820.
(10) alpha-D-Glucose 6-phosphate <=> beta-D-Glucose 6-phosphate (R02739, EC 5.3.1.9). Catalysed by glucose-6-phosphate isomerase: DN752_03820.

## Reaction sequence 2 (genes listed for only part of it)
(1) D-Ribulose 5-phosphate + Formaldehyde <=> D-arabino-Hex-3-ulose 6-phosphate. Reaction R05338. No gene is listed for this step.
(2) D-arabino-Hex-3-ulose 6-phosphate <=> D-Fructose 6-phosphate. Reaction R05339. No gene is listed for this step.
(3) D-Fructose 6-phosphate => D-Fructose 1,6-bisphosphate. ATP + D-Fructose 6-phosphate <=> ADP + D-Fructose 1,6-bisphosphate (R00756, EC 2.7.1.11). Catalysed by 6-phosphofructokinase 1: pfkA (DN752_17245), pfkA (DN752_17515).
(4) D-Fructose 1,6-bisphosphate <=> D-Glyceraldehyde 3-phosphate. D-Fructose 1,6-bisphosphate <=> Glycerone phosphate + D-Glyceraldehyde 3-phosphate (R01068, EC 4.1.2.13). Catalysed by fructose-bisphosphate aldolase, class II: DN752_20570.

## Further reactions
2-Dehydro-3-deoxy-6-phospho-D-gluconate <=> D-Glyceraldehyde 3-phosphate + Pyruvate (R05605, EC 4.1.2.14). Catalysed by 2-dehydro-3-deoxyphosphogluconate aldolase / (4S)-4-hydroxy-2-oxoglutarate aldolase: DN752_02190, DN752_05505, DN752_23905.
D-Ribose 5-phosphate <=> 5-Phospho-alpha-D-ribose 1-diphosphate. ATP + D-Ribose 5-phosphate <=> AMP + 5-Phospho-alpha-D-ribose 1-diphosphate (R01049, EC 2.7.6.1). Catalysed by ribose-phosphate pyrophosphokinase: DN752_06135.
2-Dehydro-3-deoxy-D-gluconate => 2-Dehydro-3-deoxy-6-phospho-D-gluconate. ATP + 2-Dehydro-3-deoxy-D-gluconate <=> ADP + 2-Dehydro-3-deoxy-6-phospho-D-gluconate (R01541, EC 2.7.1.45). Catalysed by 2-dehydro-3-deoxygluconokinase: DN752_23900.
D-Fructose 1,6-bisphosphate => D-Fructose 6-phosphate. D-Fructose 1,6-bisphosphate + H2O <=> D-Fructose 6-phosphate + Orthophosphate (R00762, EC 3.1.3.11). Catalysed by fructose-1,6-bisphosphatase I: DN752_15125, DN752_22795.
alpha-D-Glucose 6-phosphate <=> beta-D-Fructose 6-phosphate (R02740, EC 5.3.1.9). Catalysed by glucose-6-phosphate isomerase: DN752_03820.
D-Glucono-1,5-lactone => D-Gluconic acid. D-Glucono-1,5-lactone + H2O <=> D-Gluconic acid (R01519, EC 3.1.1.17). Catalysed by gluconolactonase: DN752_02175, DN752_08135.
alpha-D-Ribose 1-phosphate <=> D-Ribose 5-phosphate (R01057, EC 5.4.2.2). Catalysed by phosphoglucomutase: DN752_21620.
2-Deoxy-D-ribose 5-phosphate <=> D-Glyceraldehyde 3-phosphate. 2-Deoxy-D-ribose 5-phosphate <=> D-Glyceraldehyde 3-phosphate + Acetaldehyde (R01066, EC 4.1.2.4). Catalysed by deoxyribose-phosphate aldolase: deoC (DN752_13870).

The pathway described above: Pentose phosphate pathway - Echinicola strongylocentroti
KEGG pathway est00030
Class: Metabolism > Carbohydrate metabolism

## Modules complete in this genome
Pentose phosphate pathway (Pentose phosphate cycle) (M00004)
PRPP biosynthesis, ribose-5P => PRPP (M00005)
Pentose phosphate pathway, oxidative phase, glucose-6P => ribulose-5P (M00006)
Pentose phosphate pathway, non-oxidative phase, fructose-6P => ribose-5P (M00007)
Galacturonate degradation, bacteria, galacturonate => pyruvate + glyceraldehyde-3P (M00631)
